EMBL GEMs Streptomyces collinus Tu 365: Lipopolysaccharide Biosynthesis / Recycling
Organism: Streptomyces collinus Tu 365
42 reactions and 8 genes.
The model file names no subsystems; reactions are grouped by the subsystem or pathway that their identifiers have in BiGG, VMH, KEGG or MetaCyc, so a group may be only a fragment of its pathway.

- D-Arabinose 5-phosphate + H2O + Phosphoenolpyruvate → 3-Deoxy-D-manno-octulosonate 8-phosphate + Phosphate in the cytosol. 3-deoxy -D-manno-octulosonic -acid 8-phosphate synthase (EC 2.5.1.55), no gene assigned.
- H2O + 3-Deoxy-D-manno-octulosonate 8-phosphate → 3-Deoxy-D-manno-2-octulosonate + Phosphate in the cytosol. 3-deoxy-manno-octulosonate-8-phosphatase (EC 3.1.3.45), encoded by WP_043476285.1.
- Acetyl-CoA + Rhamanosyl-N-acetylglucosamyl-undecaprenyl diphosphate → O-acetyl-rhamanosyl-N-acetylglucosamyl-undecaprenyl diphosphate + CoA in the cytosol. Rhamanosyl-N-acetylglucosamyl-undecaprenyl diphosphate O-acetyltransferase (LPS O16 antigen biosynthesis), encoded by WP_020938662.1.
- O-acetyl-rhamanosyl-N-acetylglucosamyl-undecaprenyl diphosphate + UDPglucose → Glucosyl-O-acetyl-rhamanosyl-N-acetylglucosamyl-undecaprenyl diphosphate + H+ + UDP in the cytosol. Glucosyltransferase I (LPS O16 antigen biosynthesis), no gene assigned.
- Glucosyl-O-acetyl-rhamanosyl-N-acetylglucosamyl-undecaprenyl diphosphate + UDP-D-galacto-1,4-furanose → Galactofuranosyl-glucosyl-O-acetyl-rhamanosyl-N-acetylglucosamyl-undecaprenyl diphosphate + H+ + UDP in the cytosol. Galactofuranosyltransferase (LPS O16 antigen biosynthesis), no gene assigned.
- Galactofuranosyl-glucosyl-O-acetyl-rhamanosyl-N-acetylglucosamyl-undecaprenyl diphosphate + UDPglucose → H+ + O16 antigen undecaprenyl diphosphate + UDP in the cytosol. Glucosyltransferase II (LPS O16 antigen biosynthesis), no gene assigned.
- O16 antigen undecaprenyl diphosphate [cytosol] → O16 antigen undecaprenyl diphosphate [periplasm]. O16 antigen (flippase, cytoplasm to periplasm), no gene assigned.
- 2 O16 antigen undecaprenyl diphosphate → H+ + (O16 antigen)x2 undecaprenyl diphosphate + Undecaprenyl diphosphate in the periplasm. O16 antigen polymerase (periplasm), no gene assigned.
- (O16 antigen)x2 undecaprenyl diphosphate + O16 antigen undecaprenyl diphosphate → H+ + (O16 antigen)x3 undecaprenyl diphosphate + Undecaprenyl diphosphate in the periplasm. O16 antigen polymerase (periplasm), no gene assigned.
- (O16 antigen)x3 undecaprenyl diphosphate + O16 antigen undecaprenyl diphosphate → H+ + (O16 antigen)x4 undecaprenyl diphosphate + Undecaprenyl diphosphate in the periplasm. O16 antigen polymerase (periplasm), no gene assigned.
- Core oligosaccharide lipid A + (O16 antigen)x4 undecaprenyl diphosphate → H+ + (O16 antigen)x4 core oligosaccharide lipid A + Undecaprenyl diphosphate in the periplasm. O16 anitgen (x4) ligase (periplasm), no gene assigned.
- (O16 antigen)x4 core oligosaccharide lipid A [periplasm] → (O16 antigen)x4 core oligosaccharide lipid A [extracellular space]. O16 antigen (x4) core oligosaccharide lipid A transport (periplasm to extracellular), no gene assigned.
- Sedoheptulose 7-phosphate → D-Glycero-D-manno-heptose 7-phosphate in the cytosol. Sedoheptulose 7-phosphate isomerase (EC 5.3.1.28), encoded by WP_020938285.1.
- ATP + D-Glycero-D-manno-heptose 7-phosphate → ADP + D-Glycero-D-manno-heptose 1,7-bisphosphate + H+ in the cytosol. D-glycero-D-manno-heptose 7-phosphate kinase, encoded by WP_020938284.1.
- D-Glycero-D-manno-heptose 1,7-bisphosphate + H2O → D-Glycero-D-manno-heptose 1-phosphate + Phosphate in the cytosol. D-glycero-D-manno-heptose 1,7-bisphosphate phosphatase, encoded by WP_020938289.1.
- ATP + D-Glycero-D-manno-heptose 1-phosphate + H+ → ADP-D-glycero-D-manno-heptose + Diphosphate in the cytosol. D-glycero-D-manno-hepose 1-phosphate adenyltransferase (EC 2.7.7.70), encoded by WP_020938284.1.
- ADP-D-glycero-D-manno-heptose → ADP-L-glycero-D-manno-heptose in the cytosol. ADP-D-glycero-D-manno-heptose epimerase (EC 5.1.3.20), no gene assigned.
- ADP-L-glycero-D-manno-heptose + KDO(2)-lipid (A) → ADP + H+ + Heptosyl-kdo2-lipidA in the cytosol. Heptosyltransferase I (LPS core synthesis) (EC 2.4), no gene assigned.
- ADP-L-glycero-D-manno-heptose + Heptosyl-kdo2-lipidA → ADP + H+ + Heptosyl-heptosyl-kdo2-lipidA in the cytosol. Heptosyltransferase II (LPS core synthesis) (EC 2), encoded by WP_020938283.1.
- ATP + Heptosyl-heptosyl-kdo2-lipidA → ADP + H+ + Phospho-heptosyl-heptosyl-kdo2-lipidA in the cytosol. LPS heptose kinase I (LPS core synthesis), no gene assigned.
- ADP-L-glycero-D-manno-heptose + Phospho-heptosyl-heptosyl-kdo2-lipidA → ADP + H+ + Heptosyl-phospho-heptosyl-heptosyl-kdo2-lipidA in the cytosol. Heptosyltransferase III (LPS core synthesis), no gene assigned.
- ATP + Heptosyl-phospho-heptosyl-heptosyl-kdo2-lipidA → ADP + H+ + Phospho-heptosyl-phospho-heptosyl-heptosyl-kdo2-lipidA in the cytosol. LPS heptose kinase II (LPS core synthesis), no gene assigned.
- CMP-3-deoxy-D-manno-octulosonate + Phospho-heptosyl-phospho-heptosyl-heptosyl-kdo2-lipidA → CMP + H+ + Kdo-phospho-heptosyl-phospho-heptosyl-heptosyl-kdo2-lipidA in the cytosol. 3-deoxy-D-manno-octulosonic acid transferase III (LPS core biosynthesis), no gene assigned.
- DTDP-L-rhamnose + Kdo-phospho-heptosyl-phospho-heptosyl-heptosyl-kdo2-lipidA → DTDP + H+ + Inner core oligosaccharide lipid A (E coli) in the cytosol. Rhamnosyltransferase I (LPS core biosynthesis), no gene assigned.
- Inner core oligosaccharide lipid A (E coli) + UDPglucose → Glucosyl-inner core oligosaccharide lipid A + H+ + UDP in the cytosol. Glucosyltransferase I (LPS core synthesis), no gene assigned.
- Glucosyl-inner core oligosaccharide lipid A + UDPglucose → Galactosyl-glucosyl-inner core oligosaccharide lipid A + H+ + UDP in the cytosol. Galactosyltransferase I (LPS core synthesis), no gene assigned.
- Galactosyl-glucosyl-inner core oligosaccharide lipid A + UDPglucose → Glucosyl-galactosyl-glucosyl-inner core oligosaccharide lipid A + H+ + UDP in the cytosol. Glucosyltransferase II (LPS core synthesis), no gene assigned.
- Glucosyl-galactosyl-glucosyl-inner core oligosaccharide lipid A + UDPglucose → Glucosyl-glucosyl-galactosyl-glucosyl-inner core oligosaccharide lipid A + H+ + UDP in the cytosol. Glucosyltransferase III (LPS core synthesis), encoded by WP_020943669.1.
- ADP-L-glycero-D-manno-heptose + Glucosyl-glucosyl-galactosyl-glucosyl-inner core oligosaccharide lipid A → ADP + Core oligosaccharide lipid A + H+ in the cytosol. Heptosyltransferase IV (LPS core synthesis) (EC 2.4.1.56), no gene assigned.
- ATP [cytosol] + Core oligosaccharide lipid A [cytosol] + H2O [cytosol] → ADP [cytosol] + H+ [cytosol] + Phosphate [cytosol] + Core oligosaccharide lipid A [periplasm]. Core oligosaccharide lipid A transport via ABC system (periplasm), encoded by WP_020938932.1.
- Core oligosaccharide lipid A [periplasm] → Core oligosaccharide lipid A [extracellular space]. Core oligosaccharide lipid A transport via vector (periplasm to extracellular), no gene assigned.
- (R)-3-Hydroxytetradecanoyl-[acyl-carrier protein] + UDP-N-acetyl-D-glucosamine ⇌ Acyl carrier protein + UDP-3-O-(3-hydroxytetradecanoyl)-N-acetylglucosamine in the cytosol. UDP-N-acetylglucosamine acyltransferase (EC 2.3.1.129), no gene assigned.
- H2O + UDP-3-O-(3-hydroxytetradecanoyl)-N-acetylglucosamine → Acetate + UDP-3-O-(3-hydroxytetradecanoyl)-D-glucosamine in the cytosol. UDP-3-O-acetylglucosamine deacetylase (EC 3.5.1.108), no gene assigned.
- (R)-3-Hydroxytetradecanoyl-[acyl-carrier protein] + UDP-3-O-(3-hydroxytetradecanoyl)-D-glucosamine → Acyl carrier protein + H+ + UDP-2,3-bis(3-hydroxytetradecanoyl)glucosamine in the cytosol. UDP-3-O-(3-hydroxymyristoyl)glucosamine acyltransferase (EC 2.3.1.191), no gene assigned.
- 2,3-Bis(3-hydroxytetradecanoyl)-beta-D-glucosaminyl 1-phosphate + UDP-2,3-bis(3-hydroxytetradecanoyl)glucosamine → H+ + Lipid A Disaccharide + UDP in the cytosol. Lipid A disaccaride synthase (EC 2.4.1.182), no gene assigned.
- ATP + Lipid A Disaccharide → ADP + H+ + 2,3,2'3'-Tetrakis(beta-hydroxymyristoyl)-D-glucosaminyl-1,6-beta-D-glucosamine 1,4'-bisphosphate in the cytosol. Tetraacyldisaccharide 4'kinase (EC 2.7.1.130), no gene assigned.
- CMP-3-deoxy-D-manno-octulosonate + 2,3,2'3'-Tetrakis(beta-hydroxymyristoyl)-D-glucosaminyl-1,6-beta-D-glucosamine 1,4'-bisphosphate → CMP + H+ + KDO-lipid IV(A) in the cytosol. 3-deoxy-D-manno-octulosonic acid transferase (EC 2.4.99.12), no gene assigned.
- CMP-3-deoxy-D-manno-octulosonate + KDO-lipid IV(A) → CMP + H+ + KDO(2)-lipid IV(A) in the cytosol. 3-deoxy-D-manno-octulosonic acid transferase (EC 2.4.99.13), no gene assigned.
- Dodecanoyl-ACP (n-C12:0ACP) + KDO(2)-lipid IV(A) → Acyl carrier protein + KDO(2)-lipid IV(A) with laurate in the cytosol. Endotoxin Synthesis (lauroyl transferase) (EC 2.3.1.241), no gene assigned.
- KDO(2)-lipid IV(A) with laurate + Myristoyl-ACP (n-C14:0ACP) → Acyl carrier protein + KDO(2)-lipid (A) in the cytosol. Endotoxin Synthesis (myristoyl transferase) (EC 2.3.1.243), no gene assigned.
- H2O + UDP-2,3-bis(3-hydroxytetradecanoyl)glucosamine → 2 H+ + 2,3-Bis(3-hydroxytetradecanoyl)-beta-D-glucosaminyl 1-phosphate + UMP in the cytosol. UDP-sugar hydrolase (EC 3.6.1.54), no gene assigned.
- Undecaprenyl phosphate [periplasm] → Undecaprenyl phosphate [cytosol]. Undecaprenyl phosphate transport (cytoplasm to periplasm), no gene assigned.